Organism: Sclerurus mexicanus. Proteins placed by automatic annotation (unreviewed entries).

Sub-pathway: (S)-lactate from pyruvate
Step 1 of 1: L-lactate dehydrogenase (EC 1.1.1.27). Genes: Ldhb (SCLMEX_R12395, A0A7K8WAN7), Ldha (SCLMEX_R06607, A0A7K8WRL4)
  (S)-lactate + NAD(+) = pyruvate + NADH + H(+) [RHEA:23444]

Pathway: pyruvate fermentation to lactate (fermentation) in Sclerurus mexicanus.
